Purine salvage in Bremerella volcania Pan97

Genome GCF_007748115.1 (Planctomycetota); 3 of 5 orthologous groups present.

- XapA, Purine nucleoside phosphorylase (COG0005; EC 2.4.2.1): Pan97_RS02625 (WP_144970497.1, 276 aa), Pan97_RS02630 (WP_144970500.1, 280 aa)
- Apt, Adenine/guanine phosphoribosyltransferases (COG0503; EC 2.4.2.7): Pan97_RS20215 (WP_144975767.1, 173 aa)
- HptA, Hypoxanthine-guanine phosphoribosyltransferase (COG0634; EC 2.4.2.8): Pan97_RS23610 (WP_144976906.1, 176 aa)
Not found in this genome: DeoD (COG0813), Hpt1 (COG2236)
